Organism: Pogonomyrmex barbatus. Proteins placed by automatic annotation (unreviewed entries).

Sub-pathway: hypotaurine from L-cysteine
Step 1 of 2: cysteine dioxygenase (EC 1.13.11.20). Genes: LOC105434257 (A0A8N1SAM0)
  L-cysteine + O2 = 3-sulfino-L-alanine + H(+) [RHEA:20441]

Pathway: taurine biosynthesis (organosulfur biosynthesis) in Pogonomyrmex barbatus.
